Lanosterol biosynthesis in Nipponia nippon

Class: Terpene metabolism. Proteins placed by automatic annotation (unreviewed entries).

Sub-pathway: lanosterol from farnesyl diphosphate
Step 1 of 3: squalene synthase (EC 2.5.1.21). Genes: Y956_03763 (A0A091V8W6)
  2 (2E,6E)-farnesyl diphosphate + NADPH + H(+) = squalene + 2 diphosphate + NADP(+) [RHEA:32295]
  2 (2E,6E)-farnesyl diphosphate + NADH + H(+) = squalene + 2 diphosphate + NAD(+) [RHEA:32299]
  2 (2E,6E)-farnesyl diphosphate = presqualene diphosphate + diphosphate [RHEA:22672]
  presqualene diphosphate + NADH + H(+) = squalene + diphosphate + NAD(+) [RHEA:22228]
  presqualene diphosphate + NADPH + H(+) = squalene + diphosphate + NADP(+) [RHEA:22232]
Step 2 of 3: squalene monooxygenase (EC 1.14.14.17). Genes: Y956_13122 (A0A091VKT0)
  squalene + reduced [NADPH--hemoprotein reductase] + O2 = (S)-2,3-epoxysqualene + oxidized [NADPH--hemoprotein reductase] + H2O + H(+) [RHEA:25282]
